UDP-alpha-D-glucuronate biosynthesis in Methylorubrum rhodinum

Class: Nucleotide-sugar biosynthesis. Proteins placed by automatic annotation (unreviewed entries).

Sub-pathway: UDP-alpha-D-glucuronate from UDP-alpha-D-glucose
Step 1 of 1: UDP-glucose 6-dehydrogenase (EC 1.1.1.22). Genes: HNR00_004126 (A0A840ZMJ3)
  UDP-alpha-D-glucose + 2 NAD(+) + H2O = UDP-alpha-D-glucuronate + 2 NADH + 3 H(+) [RHEA:23596]
